A KEGG organism pathway
Organism: Desulfosarcina variabilis (Prokaryotes > Bacteria > Thermodesulfobacteriota > Desulfosarcina)
The steps and any description are KEGG's general ones. This genome's genes are matched to them by orthology.
Only part of this genome's gene assignments is listed here.

Reactions
Phenylacetic acid => Phenylacetyl-CoA. ATP + Phenylacetic acid + CoA <=> AMP + Diphosphate + Phenylacetyl-CoA (R02539, EC 6.2.1.30). Catalysed by phenylacetate-CoA ligase: Dvar_65000, Dvar_65100, Dvar_82930.
(3S)-3-Hydroxyadipyl-CoA => 3-Oxoadipyl-CoA. (3S)-3-Hydroxyadipyl-CoA + NAD+ <=> 3-Oxoadipyl-CoA + NADH + H+ (R06941, EC 1.1.1.157). Catalysed by 3-hydroxybutyryl-CoA dehydrogenase: Dvar_84720.
Phenylpyruvate <=> L-Phenylalanine. L-Phenylalanine + 2-Oxoglutarate <=> Phenylpyruvate + L-Glutamate (R00694, EC 2.6.1.1). Catalysed by aspartate aminotransferase: Dvar_82140.
L-Phenylalanine => 2-Phenylacetamide. L-Phenylalanine + Oxygen <=> 2-Phenylacetamide + CO2 (R00698, EC 1.11.1.21). Catalysed by catalase-peroxidase: Dvar_34550.

This pathway is Phenylalanine metabolism - Desulfosarcina variabilis.
KEGG pathway dvr00360
Class: Metabolism > Amino acid metabolism
